Taurine biosynthesis in Microcaecilia unicolor

Class: Organosulfur biosynthesis. Proteins placed by automatic annotation (unreviewed entries).

Sub-pathway: hypotaurine from L-cysteine
Step 1 of 2: cysteine dioxygenase (EC 1.13.11.20). Genes: CDO1 (A0A6P7X7T6), LOC115462785 (A0A6P7XDF3)
  L-cysteine + O2 = 3-sulfino-L-alanine + H(+) [RHEA:20441]
